Selenocysteinyl-tRNA(Sec) biosynthesis in Haloarcula limicola

Class: Aminoacyl-tRNA biosynthesis. Proteins placed by automatic annotation (unreviewed entries).

Sub-pathway: L-seryl-tRNA(Sec) from L-serine and tRNA(Sec)
Step 1 of 1: serine--tRNA ligase (EC 6.1.1.11). Genes: serS (KTS45_16265, A0A8J7Y708)
  tRNA(Ser) + L-serine + ATP = L-seryl-tRNA(Ser) + AMP + diphosphate + H(+) [RHEA:12292]
  tRNA(Sec) + L-serine + ATP = L-seryl-tRNA(Sec) + AMP + diphosphate + H(+) [RHEA:42580]
